RNA polymerase - Gardnerella vaginalis HMP9231
KEGG pathway gvh03020
Organism: Gardnerella vaginalis HMP9231 (Prokaryotes > Bacteria > Actinomycetota > Gardnerella)
Derived from the reference map by orthology, which does not show that the pathway is active here.
Class: Genetic Information Processing > Transcription

[Genes]
rpoB (HMPREF9231_0330): DNA-directed RNA polymerase, beta subunit [K03043; EC 2.7.7.6]
rpoC (HMPREF9231_0331): DNA-directed RNA polymerase, beta' subunit [K03046; EC 2.7.7.6]
rpoA (HMPREF9231_0263): DNA-directed RNA polymerase, alpha subunit [K03040; EC 2.7.7.6]
rpoZ (HMPREF9231_0803): DNA-directed RNA polymerase, omega subunit [K03060; EC 2.7.7.6]
